Protein homeostasis > ubiquitin-proteasome system > 26S proteasome > 19S regulatory particle > lid subcomplex > regulatory component RPN6
Glycine max, MapMan bin assignment (MapMan store resource 533)

Identifier: 19.2.5.2.2.3
Parent bin: Protein homeostasis > ubiquitin-proteasome system > 26S proteasome > 19S regulatory particle > lid subcomplex

Genes assigned to this bin (4):
- glyma.14g139600
- LOC100780845 (26S proteasome non-ATPase regulatory subunit 11 homolog)
- LOC100796188 (26S proteasome non-ATPase regulatory subunit 11 homolog)
- LOC100777365 (26S proteasome non-ATPase regulatory subunit 11 homolog)
